Organism: Mus musculus
Source: Rat Genome Database disease ontology annotations
Further genes annotated only to more specific terms: 534
Evidence codes: ISO sequence orthology

Genes annotated directly (11):
- Cdc42 (cell division cycle 42): ISO from CTD PMID:24747643
- Cdkn2a (cyclin dependent kinase inhibitor 2A): ISO from CTD PMID:24747643
- Ctnnb1 (catenin beta 1): ISO from CTD PMID:24747643
- Gnas (GNAS complex locus): ISO from CTD PMID:24747643
- Gnrh1 (gonadotropin releasing hormone 1): ISO from CTD PMID:19261682
- Gnrhr (gonadotropin releasing hormone receptor): ISO from CTD PMID:19131502
- Prkaca (protein kinase, cAMP dependent, catalytic, alpha): ISO from CTD PMID:24747643
- Ptgs2 (prostaglandin-endoperoxide synthase 2): ISO from CTD PMID:15492235
- Rb1 (RB transcriptional corepressor 1): ISO from CTD PMID:24747643
- Trp53 (transformation related protein 53): ISO from CTD PMID:24747643
- Tshr (thyroid stimulating hormone receptor): ISO from CTD PMID:19131502

Disease: Adrenal Gland Neoplasms
Tumors or cancer of the ADRENAL GLANDS.
Identifier: DOID:9000362
Synonyms: adrenal gland neoplasm; adrenal neoplasm; adrenal neoplasms; neoplasm of adrenal gland; tumor of the adrenal gland
Parent terms: is a Endocrine Gland Neoplasms; is a adrenal gland disease
Child terms with annotated genes: adrenal gland cancer (532); Adrenal Cortex Neoplasms (538)
